autosomal dominant nonsyndromic deafness 5
Mus musculus, Rat Genome Database disease ontology annotations

An autosomal dominant nonsyndromic deafness that is characterized by postlingual onset in the first decade of life and high frequency progressive hearing loss, and has material basis in heterozygous mutation in the gasdermin E (GSDME) gene on chromosome 7p15.

Identifier: DOID:0110575
Synonyms: autosomal dominant deafness 5; AUTOSOMAL DOMINANT NONSYNDROMIC HEARING LOSS 5; DFNA5; GSDME-RELATED CONDITION
Parent terms: is a autosomal dominant nonsyndromic deafness
Evidence codes: ISO sequence orthology

Genes annotated directly (2):
- Gsdme (gasdermin E): ISO from CTD; ISO from OMIM; ISO from ClinVar PMID:15173223
- Kcnq4 (potassium voltage-gated channel, subfamily Q, member 4): ISO from ClinVar PMID:27081546
